Organism: Brucella thiophenivorans. Proteins placed by automatic annotation (unreviewed entries).

Sub-pathway: XMP from xanthine
Step 1 of 1: xanthine phosphoribosyltransferase (EC 2.4.2.22); hypoxanthine phosphoribosyltransferase (EC 2.4.2.8). Genes: gpt (CEV31_2481, A0A256FW97)
  XMP + diphosphate = xanthine + 5-phospho-alpha-D-ribose 1-diphosphate [RHEA:10800]
  GMP + diphosphate = guanine + 5-phospho-alpha-D-ribose 1-diphosphate [RHEA:25424]
  IMP + diphosphate = hypoxanthine + 5-phospho-alpha-D-ribose 1-diphosphate [RHEA:17973]

Pathway: XMP biosynthesis via salvage pathway (purine metabolism) in Brucella thiophenivorans.
